Type VIII secretion system in Lacinutrix 5H-3-7-4

Genome GCF_000211855.2 (Bacteroidota); 2 of 4 orthologous groups present.

- CsgE, Type VIII secretion (curli biogenesis) periplasmic component CsgE (COG6060): LACAL_RS01485 (WP_013868925.1, 267 aa)
- CsgF, Type VIII secretion (curli biogenesis) assembly factor CsgF (COG6061): LACAL_RS01480 (WP_013868924.1, 136 aa)
Not found in this genome: CsgA (COG6058), CsgC (COG6059)
